Lipid IV(A) biosynthesis in Rhizobium aethiopicum

Class: Glycolipid biosynthesis. Proteins placed by automatic annotation (unreviewed entries).

Sub-pathway: lipid IV(A) from (3R)-3-hydroxytetradecanoyl-[acyl-carrier-protein] and UDP-N-acetyl-alpha-D-glucosamine
Step 1 of 6: acyl-[acyl-carrier-protein]--UDP-N-acetylglucosamine O-acyltransferase (EC 2.3.1.129). Genes: lpxA (GGD53_002867, A0A7W6Q964)
  a (3R)-hydroxyacyl-[ACP] + UDP-N-acetyl-alpha-D-glucosamine = a UDP-3-O-[(3R)-3-hydroxyacyl]-N-acetyl-alpha-D-glucosamine + holo-[ACP] [RHEA:67812]
Step 2 of 6: UDP-3-O-acyl-N-acetylglucosamine deacetylase (EC 3.5.1.108). Genes: lpxC (GGD53_004867, A0A7W6QBV4)
  a UDP-3-O-[(3R)-3-hydroxyacyl]-N-acetyl-alpha-D-glucosamine + H2O = a UDP-3-O-[(3R)-3-hydroxyacyl]-alpha-D-glucosamine + acetate [RHEA:67816]
Step 6 of 6: tetraacyldisaccharide 4'-kinase (EC 2.7.1.130). Genes: lpxK (GGD53_001885, A0A7W6Q9H9)
  a lipid A disaccharide + ATP = a lipid IVA + ADP + H(+) [RHEA:67840]
